L-leucine biosynthesis in Mesorhizobium denitrificans

Class: Amino-acid biosynthesis. Proteins placed by automatic annotation (unreviewed entries).

Sub-pathway: L-leucine from 3-methyl-2-oxobutanoate
Step 1 of 4: 2-isopropylmalate synthase (EC 2.3.3.13). Genes: leuA (DY251_01820, A0A371XJU7)
  3-methyl-2-oxobutanoate + acetyl-CoA + H2O = (2S)-2-isopropylmalate + CoA + H(+) [RHEA:21524]
Step 2 of 4: 3-isopropylmalate dehydratase (EC 4.2.1.33). Genes: leuC (DY251_05170, A0A371XGL2), leuD (DY251_05225, A0A371XGM3)
  (2R,3S)-3-isopropylmalate = (2S)-2-isopropylmalate [RHEA:32287]
Step 3 of 4: 3-isopropylmalate dehydrogenase (EC 1.1.1.85). Genes: leuB (DY251_05235, A0A371XH55)
  (2R,3S)-3-isopropylmalate + NAD(+) = 4-methyl-2-oxopentanoate + CO2 + NADH [RHEA:32271]
Step 4 of 4: branched-chain-amino-acid transaminase (EC 2.6.1.42). Genes: DY251_13120 (A0A371XDJ5)
  L-valine + 2-oxoglutarate = 3-methyl-2-oxobutanoate + L-glutamate [RHEA:24813]
  L-isoleucine + 2-oxoglutarate = (S)-3-methyl-2-oxopentanoate + L-glutamate [RHEA:24801]
  L-leucine + 2-oxoglutarate = 4-methyl-2-oxopentanoate + L-glutamate [RHEA:18321]
